L-histidine biosynthesis in Streptomyces ipomoeae 91-03

Class: Amino-acid biosynthesis. Proteins placed by automatic annotation (unreviewed entries).

Sub-pathway: L-histidine from 5-phospho-alpha-D-ribose 1-diphosphate
Step 1 of 9: ATP phosphoribosyltransferase (EC 2.4.2.17). Genes: hisG (STRIP9103_01434, L1KMY8)
  1-(5-phospho-beta-D-ribosyl)-ATP + diphosphate = 5-phospho-alpha-D-ribose 1-diphosphate + ATP [RHEA:18473]
Step 2 of 9: phosphoribosyl-ATP diphosphatase (EC 3.6.1.31). Genes: hisE (STRIP9103_01435, L1KNG0)
  1-(5-phospho-beta-D-ribosyl)-ATP + H2O = 1-(5-phospho-beta-D-ribosyl)-5'-AMP + diphosphate + H(+) [RHEA:22828]
Step 3 of 9: phosphoribosyl-AMP cyclohydrolase (EC 3.5.4.19); phosphoribosyl-ATP diphosphatase (EC 3.6.1.31). Genes: hisI (STRIP9103_02234, L1KXT5)
  1-(5-phospho-beta-D-ribosyl)-5'-AMP + H2O = 1-(5-phospho-beta-D-ribosyl)-5-[(5-phospho-beta-D-ribosylamino)methylideneamino]imidazole-4-carboxamide [RHEA:20049]
  1-(5-phospho-beta-D-ribosyl)-ATP + H2O = 1-(5-phospho-beta-D-ribosyl)-5'-AMP + diphosphate + H(+) [RHEA:22828]
Step 4 of 9: 1-(5-phosphoribosyl)-5-[(5-phosphoribosylamino)methylideneamino]imidazole-4-carboxamide isomerase (EC 5.3.1.16); phosphoribosylanthranilate isomerase (EC 5.3.1.24). Genes: priA (STRIP9103_02238, L1KXM4)
  1-(5-phospho-beta-D-ribosyl)-5-[(5-phospho-beta-D-ribosylamino)methylideneamino]imidazole-4-carboxamide = 5-[(5-phospho-1-deoxy-D-ribulos-1-ylimino)methylamino]-1-(5-phospho-beta-D-ribosyl)imidazole-4-carboxamide [RHEA:15469]
  N-(5-phospho-beta-D-ribosyl)anthranilate = 1-(2-carboxyphenylamino)-1-deoxy-D-ribulose 5-phosphate [RHEA:21540]
Step 5 of 9: imidazole glycerol-phosphate synthase (EC 4.3.2.10). Genes: hisF (STRIP9103_02236, L1KXN1)
  5-[(5-phospho-1-deoxy-D-ribulos-1-ylimino)methylamino]-1-(5-phospho-beta-D-ribosyl)imidazole-4-carboxamide + L-glutamine = D-erythro-1-(imidazol-4-yl)glycerol 3-phosphate + 5-amino-1-(5-phospho-beta-D-ribosyl)imidazole-4-carboxamide + L-glutamate + H(+) [RHEA:24793]
Step 5 of 9: imidazole glycerol-phosphate synthase (EC 4.3.2.10); glutaminase (EC 3.5.1.2). Genes: hisH (STRIP9103_02239, L1KX08)
  5-[(5-phospho-1-deoxy-D-ribulos-1-ylimino)methylamino]-1-(5-phospho-beta-D-ribosyl)imidazole-4-carboxamide + L-glutamine = D-erythro-1-(imidazol-4-yl)glycerol 3-phosphate + 5-amino-1-(5-phospho-beta-D-ribosyl)imidazole-4-carboxamide + L-glutamate + H(+) [RHEA:24793]
  L-glutamine + H2O = L-glutamate + NH4(+) [RHEA:15889]
Step 6 of 9: imidazoleglycerol-phosphate dehydratase (EC 4.2.1.19). Genes: hisB (STRIP9103_02241, L1KXL4)
  D-erythro-1-(imidazol-4-yl)glycerol 3-phosphate = 3-(imidazol-4-yl)-2-oxopropyl phosphate + H2O [RHEA:11040]
Step 7 of 9: histidinol-phosphate transaminase (EC 2.6.1.9). Genes: hisC_1 (STRIP9103_02242, L1KYD0)
  L-histidinol phosphate + 2-oxoglutarate = 3-(imidazol-4-yl)-2-oxopropyl phosphate + L-glutamate [RHEA:23744]
Step 8 of 9: histidinol-phosphatase (EC 3.1.3.15); inositol-phosphate phosphatase (EC 3.1.3.25). Genes: hisN_2 (STRIP9103_06599, L1L2J5)
  L-histidinol phosphate + H2O = L-histidinol + phosphate [RHEA:14465]
  a myo-inositol phosphate + H2O = myo-inositol + phosphate [RHEA:24056]
Step 9 of 9: histidinol dehydrogenase (EC 1.1.1.23). Genes: hisD (STRIP9103_02243, L1KX21)
  L-histidinol + 2 NAD(+) + H2O = L-histidine + 2 NADH + 3 H(+) [RHEA:20641]
